Organism: Candidatus Pantoea floridensis. Proteins placed by automatic annotation (unreviewed entries).

Sub-pathway: betaine from betaine aldehyde
Step 1 of 1: betaine-aldehyde dehydrogenase (EC 1.2.1.8); choline dehydrogenase (EC 1.1.99.1). Genes: betA (SAMN06273570_4479, A0A286DMB2)
  betaine aldehyde + NAD(+) + H2O = glycine betaine + NADH + 2 H(+) [RHEA:15305]
  choline + A = betaine aldehyde + AH2 [RHEA:17433]
Step 1 of 1: betaine-aldehyde dehydrogenase (EC 1.2.1.8). Genes: betB (SAMN06273570_4478, A0A286DMB5)
  betaine aldehyde + NAD(+) + H2O = glycine betaine + NADH + 2 H(+) [RHEA:15305]
  betaine aldehyde + NADP(+) + H2O = glycine betaine + NADPH + 2 H(+) [RHEA:30067]

Not placed at a step:
Other members. Genes: betI (SAMN06273570_4477, A0A286DMM1)

Pathway: betaine biosynthesis via choline pathway (amine and polyamine biosynthesis) in Candidatus Pantoea floridensis.
